EMBL GEMs Flavobacterium caeni CGMCC 1 7031: Pyrimidine metabolism
Organism: Flavobacterium caeni CGMCC 1 7031
4 reactions and 3 genes.
The model file names no subsystems; reactions are grouped by the subsystem or pathway that their identifiers have in BiGG, VMH, KEGG or MetaCyc, so a group may be only a fragment of its pathway.

1. DCMP deaminase (DCMPDA), EC 3.5.4.12
   DCMP + H+ + H2O <=> DUMP + Ammonium  (cytosol)
   Genes: WP_091143930.1

2. ITP:cytidine 5'-phosphotransferase (ITCY), EC 2.7.1.48
   Cytidine + ITP => CMP + H+ + IDP  (cytosol)
   Genes: WP_091146690.1

3. Pyruvate kinase(5) (PYK5), EC 2.7.1.40
   H+ + IDP + Phosphoenolpyruvate => ITP + Pyruvate  (cytosol)
   Genes: WP_091141900.1

4. Uridine kinase (ITP:Uridine) (URIK3), EC 2.7.1.48
   ITP + Uridine => H+ + IDP + UMP  (cytosol)
   Genes: WP_091146690.1

Genes: WP_091143930.1, WP_091146690.1, WP_091141900.1